# ABC transporters - Eubacterium ventriosum
KEGG pathway evn02010
Organism: Eubacterium ventriosum (Prokaryotes > Bacteria > Clostridia > Eubacterium)
Projected from a reference pathway through KEGG orthologs, so not all of it need apply to this organism.
Class: Environmental Information Processing > Membrane transport

Interactions and regulation (reference wiring, genes placed by orthology):
Key: -> activation, -| inhibition, => induced expression, =| repressed expression, --- binding, -+- dissociation, ..> indirect effect, -/- lost interaction, ... state change.
Orthophosphate is linked to the complex of pstB + pstA + pstC + NQ558_00755 [pstS] (relation type not given)
Lipopolysaccharide is linked to NQ558_02665 [wzt] (relation type not given)
Alkanesulfonate is linked to NQ558_05155 [ssuB] (relation type not given)
Spermidine/Putrescine is linked to the complex of NQ558_04120 [potA] + NQ558_04125 [potB] (relation type not given)
Maltose/Maltodextrin is linked to ugpC (relation type not given)
Galactose oligosaccharide/Cyclomaltodextrin/Maltodextrin is linked to ugpC (relation type not given)
Melibiose/Raffinose/Isomaltotriose is linked to ugpC (relation type not given)
Mannitol/D-Sorbitol is linked to ugpC (relation type not given)
D-Methionine is linked to the complex of NQ558_05060 [metN] + NQ558_05065 [metI] + NQ558_05070 [metQ] (relation type not given)
Sucrose/Maltose/alpha,alpha-Trehalose is linked to ugpC (relation type not given)
Cellobiose is linked to ugpC (relation type not given)
alpha-1,5-L-Arabinobiose/alpha-1,5-L-Arabinotriose/alpha-1,5-L-Arabinotetraose is linked to ugpC (relation type not given)
Chitobiose is linked to ugpC (relation type not given)
D-Glucose/D-Mannose is linked to ugpC (relation type not given)
Zinc cation is linked to NQ558_00780 [znuC] (relation type not given)
Methyl beta-D-galactoside is linked to the complex of NQ558_02715 [mglA] + NQ558_02720 [mglC] + NQ558_02710 [mglB] (relation type not given)
AI-2/D-Ribose/D-Xylose is linked to the complex of NQ558_02760 [rbsA] + NQ558_02765 [rbsC] (relation type not given)
Cobalt ion is linked to the complex of NQ558_05185 [cbiM] + NQ558_05195 [cbiO] (relation type not given)
Nickel is linked to the complex of NQ558_05185 [cbiM] + NQ558_05195 [cbiO] (relation type not given)
Biotin is linked to the complex of NQ558_12765 [ecfT] + NQ558_12775 [ecfA1] + NQ558_12770 [ecfA2] (relation type not given)

Genes:
NQ558_05155: ABC transporter ATP-binding protein [K15555; EC 7.6.2.14]
NQ558_04125: ABC transporter permease [K11071]
NQ558_04120: ABC transporter ATP-binding protein [K11072; EC 7.6.2.11]
ugpC (NQ558_02985): sn-glycerol-3-phosphate ABC transporter ATP-binding protein UgpC [K10112; EC 7.5.2.-]
NQ558_02765: ABC transporter permease [K10440]
NQ558_02760: sugar ABC transporter ATP-binding protein [K10441; EC 7.5.2.7]
NQ558_02710: substrate-binding domain-containing protein [K10540]
NQ558_02720: galactoside ABC transporter permease [K10541]
NQ558_02715: sugar ABC transporter ATP-binding protein [K10542; EC 7.5.2.11]
NQ558_00755: substrate-binding domain-containing protein [K02040]
pstC (NQ558_00750): phosphate ABC transporter permease subunit PstC [K02037]
pstA (NQ558_00745): phosphate ABC transporter permease PstA [K02038]
pstB (NQ558_00740): phosphate ABC transporter ATP-binding protein PstB [K02036; EC 7.3.2.1]
NQ558_05070: MetQ/NlpA family ABC transporter substrate-binding protein [K02073]
NQ558_05065: ABC transporter permease [K02072]
NQ558_05060: ATP-binding cassette domain-containing protein [K02071]
NQ558_00780: ABC transporter ATP-binding protein [K09817; EC 7.2.2.20]
NQ558_05185: energy-coupling factor ABC transporter permease [K02007]
NQ558_05195: energy-coupling factor ABC transporter ATP-binding protein [K02006]
NQ558_12765: energy-coupling factor transporter transmembrane protein EcfT [K16785]
NQ558_12775: energy-coupling factor transporter ATPase [K16786; EC 7.-.-.-]
NQ558_12770: energy-coupling factor transporter ATPase [K16787; EC 7.-.-.-]
NQ558_02665: ABC transporter ATP-binding protein [K09691; EC 7.5.2.14]
NQ558_04785: lantibiotic immunity ABC transporter MutE/EpiE family permease subunit [K20491]
NQ558_04790: lantibiotic immunity ABC transporter MutG family permease subunit [K20492]
NQ558_04780: lantibiotic protection ABC transporter ATP-binding protein [K20490]
ftsE (NQ558_02995): cell division ATP-binding protein FtsE [K09812]
NQ558_06870: ABC transporter permease [K16919]
NQ558_07175: ABC transporter ATP-binding protein/permease [K14698; EC 7.-.-.-]
NQ558_07180: ABC transporter ATP-binding protein/permease [K14699; EC 7.-.-.-]
NQ558_05135: ABC transporter ATP-binding protein/permease [K18887]
NQ558_06955: ABC transporter ATP-binding protein/permease [K18887]
NQ558_08810: ABC transporter ATP-binding protein/permease [K18887]
NQ558_05140: ABC transporter ATP-binding protein/permease [K18888]
NQ558_06960: ABC transporter ATP-binding protein/permease [K18888]
NQ558_08805: ABC transporter ATP-binding protein/permease [K18888]
